# O-Antigen nucleotide sugar biosynthesis - Kordiimonas sp. SCSIO 12610
KEGG pathway koz00541
Organism: Kordiimonas sp. SCSIO 12610 (Prokaryotes > Bacteria > Alphaproteobacteria > Kordiimonas)
Genes are placed on KEGG's reference pathway by orthology. The organism may not use every step.
Only part of this genome's gene assignments is listed here.
Class: Metabolism > Glycan biosynthesis and metabolism

## dTDP-L-Rha biosynthesis, Glc-1P => dTDP-L-Rha (module M00793, complete in this genome)
Step 1: D-Glucose 1-phosphate => dTDP-glucose. dTTP + D-Glucose 1-phosphate <=> Diphosphate + dTDP-glucose (R02328, EC 2.7.7.24). Catalysed by glucose-1-phosphate thymidylyltransferase: rfbA (KFF44_05040).
Step 2: dTDP-glucose => dTDP-4-oxo-6-deoxy-D-glucose. dTDP-glucose <=> dTDP-4-oxo-6-deoxy-D-glucose + H2O (R06513, EC 4.2.1.46). Catalysed by dTDP-glucose 4,6-dehydratase: rfbB (KFF44_05065).
Step 3: dTDP-4-oxo-6-deoxy-D-glucose <=> dTDP-4-dehydro-beta-L-rhamnose (R06514, EC 5.1.3.13). Catalysed by dTDP-4-dehydrorhamnose 3,5-epimerase: rfbC (KFF44_05070).
Step 4: dTDP-4-dehydro-beta-L-rhamnose => dTDP-L-rhamnose. dTDP-L-rhamnose + NADP+ <=> dTDP-4-dehydro-beta-L-rhamnose + NADPH + H+ (R02777, EC 1.1.1.133). Catalysed by dTDP-4-dehydrorhamnose reductase: rfbD (KFF44_05060).

## CMP-KDO biosynthesis, ribulose-5P => CMP-KDO (module M00063, complete in this genome)
Step 1: D-Ribulose 5-phosphate <=> D-Arabinose 5-phosphate. Reaction R01530.
Step 2: D-Arabinose 5-phosphate => 3-Deoxy-D-manno-octulosonate 8-phosphate. 3-Deoxy-D-manno-octulosonate 8-phosphate + Orthophosphate <=> Phosphoenolpyruvate + D-Arabinose 5-phosphate + H2O (R03254, EC 2.5.1.55). Catalysed by 2-dehydro-3-deoxyphosphooctonate aldolase (KDO 8-P synthase): kdsA (KFF44_04850).
Step 3: 3-Deoxy-D-manno-octulosonate 8-phosphate => 3-Deoxy-D-manno-octulosonate. 3-Deoxy-D-manno-octulosonate 8-phosphate + H2O <=> 3-Deoxy-D-manno-octulosonate + Orthophosphate (R03350, EC 3.1.3.45). Catalysed by 3-deoxy-D-manno-octulosonate 8-phosphate phosphatase (KDO 8-P phosphatase): KFF44_04855.
Step 4: 3-Deoxy-D-manno-octulosonate => CMP-3-deoxy-D-manno-octulosonate. CTP + 3-Deoxy-D-manno-octulosonate <=> Diphosphate + CMP-3-deoxy-D-manno-octulosonate (R03351, EC 2.7.7.38). Catalysed by 3-deoxy-manno-octulosonate cytidylyltransferase (CMP-KDO synthetase): kdsB (KFF44_04860).

## UDP-ManNAcA biosynthesis, UDP-GlcNAc => UDP-ManNAcA (module M01014, complete in this genome)
Step 1: UDP-N-acetyl-alpha-D-glucosamine <=> UDP-N-acetyl-D-mannosamine (R00420, EC 5.1.3.14). Catalysed by UDP-N-acetylglucosamine 2-epimerase (non-hydrolysing): wecB (KFF44_11355).
Step 2: UDP-N-acetyl-D-mannosamine => UDP-N-acetyl-D-mannosaminouronate. UDP-N-acetyl-D-mannosamine + 2 NAD+ + H2O <=> UDP-N-acetyl-D-mannosaminouronate + 2 NADH + 2 H+ (R03317, EC 1.1.1.336). Catalysed by UDP-N-acetyl-D-mannosaminuronic acid dehydrogenase: wecC (KFF44_11360).

## Further reactions
  D-Glucose 1-phosphate <=> UDP-glucose. UTP + D-Glucose 1-phosphate <=> Diphosphate + UDP-glucose (R00289, EC 2.7.7.9). Catalysed by UTP--glucose-1-phosphate uridylyltransferase: galU (KFF44_05095).
  N-Acetyl-alpha-D-glucosamine 1-phosphate => UDP-N-acetyl-alpha-D-glucosamine. UTP + N-Acetyl-alpha-D-glucosamine 1-phosphate <=> Diphosphate + UDP-N-acetyl-alpha-D-glucosamine (R00416, EC 2.7.7.23). Catalysed by bifunctional UDP-N-acetylglucosamine pyrophosphorylase / glucosamine-1-phosphate N-acetyltransferase: glmU (KFF44_13890).

## Modules complete in this genome
  CMP-KDO biosynthesis, ribulose-5P => CMP-KDO (M00063)
  dTDP-L-Rha biosynthesis, Glc-1P => dTDP-L-Rha (M00793)
  UDP-ManNAcA biosynthesis, UDP-GlcNAc => UDP-ManNAcA (M01014)
